Selenocysteinyl-tRNA(Sec) biosynthesis in Vibrio brasiliensis LMG 20546

Class: Aminoacyl-tRNA biosynthesis. Proteins placed by automatic annotation (unreviewed entries).

Sub-pathway: L-seryl-tRNA(Sec) from L-serine and tRNA(Sec)
Step 1 of 1: serine--tRNA ligase (EC 6.1.1.11). Genes: serS (VIBR0546_02194, E8LZH9)
  tRNA(Sec) + L-serine + ATP = L-seryl-tRNA(Sec) + AMP + diphosphate + H(+) [RHEA:42580]
  tRNA(Ser) + L-serine + ATP = L-seryl-tRNA(Ser) + AMP + diphosphate + H(+) [RHEA:12292]
